A KEGG organism pathway
Organism: Alloalcanivorax xenomutans (Prokaryotes > Bacteria > other Gammaproteobacteria > Alloalcanivorax)
Derived from the reference map by orthology, which does not show that the pathway is active here.

Reactions:
- 5-Oxopentanoate <=> Glutarate. 5-Oxopentanoate + NAD+ + H2O <=> Glutarate + NADH + H+ (R02401, EC 1.2.1.20). Catalysed by succinate-semialdehyde dehydrogenase / glutarate-semialdehyde dehydrogenase: gabD (P40_12035), gabD (P40_15455), gabD (P40_17205), gabD (P40_20050).
- Glutarate => Glutaryl-CoA. Glutarate + Succinyl-CoA <=> Glutaryl-CoA + Succinate (R13035, EC 2.8.3.-). Catalysed by glutaryl-CoA transferase: P40_06310.
- Glutaryl-CoA => Crotonoyl-CoA. Glutaryl-CoA + Electron-transferring flavoprotein <=> Crotonoyl-CoA + Reduced electron-transferring flavoprotein + CO2 (R02488, EC 1.3.8.6). Catalysed by glutaryl-CoA dehydrogenase: P40_06305.
- Crotonoyl-CoA => (S)-3-Hydroxybutanoyl-CoA. (S)-3-Hydroxybutanoyl-CoA <=> Crotonoyl-CoA + H2O (R03026, EC 4.2.1.17). Catalysed by 3-hydroxyacyl-CoA dehydrogenase / enoyl-CoA hydratase / 3-hydroxybutyryl-CoA epimerase: P40_13525; 3-hydroxyacyl-CoA dehydrogenase / enoyl-CoA hydratase / 3-hydroxybutyryl-CoA epimerase / enoyl-CoA isomerase: fadB (P40_07025).
- (S)-3-Hydroxybutanoyl-CoA <=> Acetoacetyl-CoA. (S)-3-Hydroxybutanoyl-CoA + NAD+ <=> Acetoacetyl-CoA + NADH + H+ (R01975, EC 1.1.1.35). Catalysed by 3-hydroxyacyl-CoA dehydrogenase / enoyl-CoA hydratase / 3-hydroxybutyryl-CoA epimerase: P40_13525; 3-hydroxyacyl-CoA dehydrogenase / enoyl-CoA hydratase / 3-hydroxybutyryl-CoA epimerase / enoyl-CoA isomerase: fadB.
- Acetoacetyl-CoA => Acetyl-CoA. 2 Acetyl-CoA <=> CoA + Acetoacetyl-CoA (R00238, EC 2.3.1.9). Catalysed by acetyl-CoA C-acetyltransferase: P40_03155, P40_03285, P40_06790, P40_07600, P40_09895, P40_13530, P40_14110, P40_15820, P40_18585, P40_20480.
- D-Lysine <=> 6-Amino-2-oxohexanoate (R13034). Catalysed by D-lysine oxidase: P40_06040.
- [Dihydrolipoyllysine-residue succinyltransferase] S-glutaryldihydrolipoyllysine => Glutaryl-CoA. Glutaryl-CoA + Enzyme N6-(dihydrolipoyl)lysine <=> CoA + [Dihydrolipoyllysine-residue succinyltransferase] S-glutaryldihydrolipoyllysine (R02571, EC 2.3.1.61). Catalysed by 2-oxoglutarate dehydrogenase E2 component (dihydrolipoamide succinyltransferase): P40_12965.
- Enzyme N6-(dihydrolipoyl)lysine => Enzyme N6-(lipoyl)lysine. Enzyme N6-(dihydrolipoyl)lysine + NAD+ <=> Enzyme N6-(lipoyl)lysine + NADH + H+ (R07618, EC 1.8.1.4). Catalysed by dihydrolipoyl dehydrogenase: P40_12960.
- D-Lysine <=> 6-Amino-2-oxohexanoate. D-Lysine + 2-Oxo acid <=> 6-Amino-2-oxohexanoate + D-Amino acid (R02851, EC 2.6.1.21). Catalysed by D-alanine transaminase: P40_05080.
- 4-Trimethylammoniobutanal => 4-Trimethylammoniobutanoate. 4-Trimethylammoniobutanal + NAD+ + H2O <=> 4-Trimethylammoniobutanoate + NADH + H+ (R03283, EC 1.2.1.3). Catalysed by aldehyde dehydrogenase (NAD+): P40_07680.

This pathway is Lysine degradation - Alloalcanivorax xenomutans.
KEGG pathway axe00310
Class: Metabolism > Amino acid metabolism
